AMP biosynthesis via salvage pathway in Eremomyces bilateralis CBS 781.70

Class: Purine metabolism. Proteins placed by automatic annotation (unreviewed entries).

Sub-pathway: AMP from adenine
Step 1 of 1: adenine phosphoribosyltransferase (EC 2.4.2.7). Genes: P152DRAFT_389239 (A0A6G1GDJ9)
  AMP + diphosphate = 5-phospho-alpha-D-ribose 1-diphosphate + adenine [RHEA:16609]

Sub-pathway: AMP from adenosine
Step 1 of 1: adenosine kinase (EC 2.7.1.20). Genes: P152DRAFT_459385 (A0A6G1G0J4)
  adenosine + ATP = AMP + ADP + H(+) [RHEA:20824]
